Nutrient uptake > phosphorus assimilation > phosphate uptake > phosphate transporter trafficking factor (PHF1)
Beta vulgaris subsp. vulgaris, MapMan bin assignment (MapMan store resource 534)

Identifier: 25.3.2.3
Parent bin: Nutrient uptake > phosphorus assimilation > phosphate uptake

Genes assigned to this bin (2):
- bv1_016910_stgy
- bv8_200750_cpfn
